One subsystem of EMBL GEMs Bordetella pertussis Tohama I, a genome-scale metabolic model of Bordetella pertussis Tohama I: 3 reactions and 3 genes.
The model file names no subsystems; reactions are grouped by the subsystem or pathway that their identifiers have in BiGG, VMH, KEGG or MetaCyc, so a group may be only a fragment of its pathway.

- ATP + Coenzyme A + Hexadecanoate (n-C16:0) → AMP + Palmitoyl-CoA (n-C16:0CoA) + Diphosphate in the cytosol. Fatty acid  CoA ligase  hexadecanoate (EC 6.2.1.3), encoded by NP_879381.1 or NP_879465.1 or NP_879880.1.
- ATP + Coenzyme A + Hexadecenoate (n-C16:1) → AMP + Hexadecenoyl-CoA (n-C16:1CoA) + Diphosphate in the cytosol. Fatty acid  CoA ligase  hexadecenoate, encoded by NP_879381.1 or NP_879465.1.
- ATP + Coenzyme A + Octadecenoate (n-C18:1) → AMP + Octadecenoyl-CoA (n-C18:1CoA) + Diphosphate in the cytosol. Fatty acid  CoA ligase  octadecenoate, encoded by NP_879381.1 or NP_879465.1.

Genes: NP_879381.1, NP_879465.1, NP_879880.1

Subsystem: Fatty acid activation